# Cell cycle organisation > DNA replication > telomere replication

Organism: Chenopodium quinoa
Source: MapMan bin assignment (PLAZA 5.0)

Cell cycle organisation > DNA replication > telomere replication > telomerase ribonucleoprotein complex (7):
AUR62041247, AUR62014136, LOC110698575, LOC110704976, AUR62019586, AUR62037555, AUR62013945

Cell cycle organisation > DNA replication > telomere replication > telomere integrity maintenance complex (5):
AUR62011993, AUR62031379, AUR62032313, LOC110689154, LOC110734996

Cell cycle organisation > DNA replication > telomere replication > telomeric dsDNA-binding protein (14):
- AUR62012108
- LOC110701068 (uncharacterized LOC110701068)
- LOC110688402 (telomere repeat-binding protein 2-like)
- LOC110697685 (uncharacterized LOC110697685)
- LOC110740312 (uncharacterized LOC110740312)
- LOC110736398 (uncharacterized LOC110736398)
- LOC110683658 (uncharacterized LOC110683658)
- LOC110688099 (uncharacterized LOC110688099)
- LOC110712020 (uncharacterized LOC110712020)
- LOC110707245 (uncharacterized LOC110707245)
- LOC110684043 (telomere repeat-binding protein 2-like)
- LOC110684364 (uncharacterized LOC110684364)
- AUR62024404
- LOC110715285 (telomere repeat-binding protein 3-like)

Identifier: 13.2.5
Parent bin: Cell cycle organisation > DNA replication
Child terms with annotated genes: Cell cycle organisation > DNA replication > telomere replication > telomerase ribonucleoprotein complex (7); Cell cycle organisation > DNA replication > telomere replication > telomere integrity maintenance complex (5); Cell cycle organisation > DNA replication > telomere replication > telomeric dsDNA-binding protein (14)
